Pathway: Galactose metabolism - Anaerocellum danielii
KEGG pathway cdan00052
Organism: Anaerocellum danielii (Prokaryotes > Bacteria > other Bacillota > Anaerocellum)
Projected from a reference pathway through KEGG orthologs, so not all of it need apply to this organism.
Class: Metabolism > Carbohydrate metabolism

UDP-Gal biosynthesis, Gal => UDP-Gal (module M00554, complete in this genome):
Step 1: alpha-D-Galactose => alpha-D-Galactose 1-phosphate. ATP + alpha-D-Galactose <=> ADP + alpha-D-Galactose 1-phosphate (R01092, EC 2.7.1.6). Catalysed by galactokinase: SOJ16_000920.
Step 2: alpha-D-Galactose 1-phosphate <=> UDP-alpha-D-galactose. UDP-glucose + alpha-D-Galactose 1-phosphate <=> D-Glucose 1-phosphate + UDP-alpha-D-galactose (R00955, EC 2.7.7.12). Catalysed by UDPglucose--hexose-1-phosphate uridylyltransferase: galT (SOJ16_000919).

Further reactions:
  UDP-alpha-D-galactose <=> UDP-glucose. UDP-glucose <=> UDP-alpha-D-galactose (R00291, EC 5.1.3.2). Catalysed by UDP-glucose 4-epimerase: galE (SOJ16_000921).
  D-Tagatose 6-phosphate <=> D-Tagatose 1,6-bisphosphate. D-Tagatose 6-phosphate + ATP <=> D-Tagatose 1,6-bisphosphate + ADP (R03236, EC 2.7.1.11). Catalysed by 6-phosphofructokinase 1: pfkA (SOJ16_001221); ATP-dependent phosphofructokinase / diphosphate-dependent phosphofructokinase: SOJ16_001822.
  D-Tagatose 6-phosphate <=> D-Tagatose 1,6-bisphosphate. CTP + D-Tagatose 6-phosphate <=> CDP + D-Tagatose 1,6-bisphosphate (R03237, EC 2.7.1.11). Catalysed by 6-phosphofructokinase 1: pfkA.
  D-Tagatose 6-phosphate <=> D-Tagatose 1,6-bisphosphate. UTP + D-Tagatose 6-phosphate <=> UDP + D-Tagatose 1,6-bisphosphate (R03238, EC 2.7.1.11). Catalysed by 6-phosphofructokinase 1: pfkA.
  D-Tagatose 6-phosphate <=> D-Tagatose 1,6-bisphosphate. ITP + D-Tagatose 6-phosphate <=> IDP + D-Tagatose 1,6-bisphosphate (R03239, EC 2.7.1.11). Catalysed by 6-phosphofructokinase 1: pfkA.
  Lactose => alpha-D-Glucose + D-Galactose. Lactose + H2O <=> alpha-D-Glucose + D-Galactose (R01678, EC 3.2.1.23). Catalysed by beta-galactosidase: SOJ16_000852, SOJ16_002504.
  alpha-D-Glucose <=> alpha-D-Glucose 6-phosphate. ATP + alpha-D-Glucose <=> ADP + alpha-D-Glucose 6-phosphate (R01786, EC 2.7.1.2). Catalysed by glucokinase: SOJ16_000521.
  Galactan => D-Galactose. Galactan + H2O <=> D-Galactose + Galactan (R01105, EC 3.2.1.23). Catalysed by beta-galactosidase: SOJ16_000852, SOJ16_002504; beta-galactosidase: SOJ16_001920.
  alpha-D-Galactosyl-(1->3)-1D-myo-inositol <=> D-Galactose + myo-Inositol. alpha-D-Galactosyl-(1->3)-1D-myo-inositol + H2O <=> myo-Inositol + D-Galactose (R01194, EC 3.2.1.22). Catalysed by alpha-galactosidase: SOJ16_001059; alpha-galactosidase: SOJ16_000418.
  Raffinose => Sucrose. Raffinose + H2O <=> D-Galactose + Sucrose (R01103, EC 3.2.1.22). Catalysed by alpha-galactosidase: SOJ16_001059; alpha-galactosidase: SOJ16_000418.
  Sucrose => D-Glucose + D-Fructose. Sucrose + H2O <=> D-Fructose + D-Glucose (R00801, EC 3.2.1.26). Catalysed by beta-fructofuranosidase: SOJ16_000412.
  Raffinose => Melibiose. Raffinose + H2O <=> Melibiose + D-Fructose (R02410, EC 3.2.1.26). Catalysed by beta-fructofuranosidase: SOJ16_000412.
  Melibiose => D-Galactose + D-Glucose. Melibiose + H2O <=> D-Galactose + D-Glucose (R01101, EC 3.2.1.22). Catalysed by alpha-galactosidase: SOJ16_001059; alpha-galactosidase: SOJ16_000418.
  Stachyose => D-Galactose + Raffinose. Stachyose + H2O <=> Raffinose + D-Galactose (R03634, EC 3.2.1.22). Catalysed by alpha-galactosidase: SOJ16_001059; alpha-galactosidase: SOJ16_000418.
  Stachyose => D-Gal alpha 1->6D-Gal alpha 1->6D-Glucose. Stachyose + H2O <=> D-Gal alpha 1->6D-Gal alpha 1->6D-Glucose + D-Fructose (R03635, EC 3.2.1.26). Catalysed by beta-fructofuranosidase: SOJ16_000412.
  D-Gal alpha 1->6D-Gal alpha 1->6D-Glucose => Melibiose + D-Galactose. D-Gal alpha 1->6D-Gal alpha 1->6D-Glucose + H2O <=> D-Galactose + Melibiose (R05549, EC 3.2.1.22). Catalysed by alpha-galactosidase: SOJ16_001059; alpha-galactosidase: SOJ16_000418.
  D-Glucose 1-phosphate <=> UDP-glucose. UTP + D-Glucose 1-phosphate <=> Diphosphate + UDP-glucose (R00289, EC 2.7.7.9). Catalysed by UTP--glucose-1-phosphate uridylyltransferase: galU (SOJ16_001099).
  3-beta-D-Galactosyl-sn-glycerol <=> Glycerol + D-Galactose. 3-beta-D-Galactosyl-sn-glycerol + H2O <=> D-Galactose + Glycerol (R01104, EC 3.2.1.22). Catalysed by alpha-galactosidase: SOJ16_001059; alpha-galactosidase: SOJ16_000418.
  Epimelibiose <=> D-Mannose + D-Galactose. Epimelibiose + H2O <=> D-Mannose + D-Galactose (R01329, EC 3.2.1.22). Catalysed by alpha-galactosidase: SOJ16_001059; alpha-galactosidase: SOJ16_000418.
  Melibiitol <=> D-Sorbitol + D-Galactose. Melibiitol + H2O <=> D-Sorbitol + D-Galactose (R02926, EC 3.2.1.22). Catalysed by alpha-galactosidase: SOJ16_001059; alpha-galactosidase: SOJ16_000418.

Modules complete in this genome:
  UDP-Gal biosynthesis, Gal => UDP-Gal (M00554)
